AMP biosynthesis via salvage pathway in Phyllobacterium brassicacearum

Class: Purine metabolism. Proteins placed by automatic annotation (unreviewed entries).

Sub-pathway: AMP from ADP
Step 1 of 1: adenylate kinase (EC 2.7.4.3). Genes: adk (CU102_08950, A0A2P7BSQ2)
  AMP + ATP = 2 ADP [RHEA:12973]

Sub-pathway: AMP from adenine
Step 1 of 1: adenine phosphoribosyltransferase (EC 2.4.2.7). Genes: apt (CU102_07475, A0A2P7BT28)
  AMP + diphosphate = 5-phospho-alpha-D-ribose 1-diphosphate + adenine [RHEA:16609]
